Pathway: Ubiquinone and other terpenoid-quinone biosynthesis - Parastagonospora nodorum
KEGG pathway pno00130
Organism: Parastagonospora nodorum (Eukaryotes > Fungi > Ascomycetes > Dothideomycetes)
Genes are placed on KEGG's reference pathway by orthology. The organism may not use every step.
Class: Metabolism > Metabolism of cofactors and vitamins

[Ubiquinone biosynthesis, eukaryotes, 4-hydroxybenzoate + polyprenyl-PP => ubiquinone (module M00128, complete in this genome)]
Step 1: 4-Hydroxybenzoate + all-trans-Polyprenyl diphosphate => 4-Hydroxy-3-polyprenylbenzoate. all-trans-Polyprenyl diphosphate + 4-Hydroxybenzoate <=> 4-Hydroxy-3-polyprenylbenzoate + Diphosphate (R05000, EC 2.5.1.39). Catalysed by 4-hydroxybenzoate polyprenyltransferase: SNOG_05304, SNOG_07120.
Step 2: 4-Hydroxy-3-polyprenylbenzoate => 3,4-Dihydroxy-5-polyprenylbenzoate. 4-Hydroxy-3-polyprenylbenzoate + 2 Reduced [2Fe-2S] ferredoxin + Oxygen + 2 H+ <=> 3,4-Dihydroxy-5-polyprenylbenzoate + 2 Oxidized [2Fe-2S] ferredoxin + H2O (R08770, EC 1.14.15.45). Catalysed by 4-hydroxy-3-polyprenylbenzoate 5-hydroxylase / 2-methoxy-6-polyprenylphenol 4-hydroxylase: SNOG_04759.
Step 3: 3,4-Dihydroxy-5-polyprenylbenzoate => 3-Methoxy-4-hydroxy-5-polyprenylbenzoate. 3,4-Dihydroxy-5-polyprenylbenzoate + S-Adenosyl-L-methionine <=> 3-Methoxy-4-hydroxy-5-polyprenylbenzoate + S-Adenosyl-L-homocysteine (R08771, EC 2.1.1.114). Catalysed by polyprenyldihydroxybenzoate methyltransferase / 3-demethylubiquinol 3-O-methyltransferase: SNOG_14452.
Step 4: 3-Methoxy-4-hydroxy-5-polyprenylbenzoate => 2-Polyprenyl-6-methoxyphenol. 3-Methoxy-4-hydroxy-5-polyprenylbenzoate <=> 2-Polyprenyl-6-methoxyphenol + CO2 (R08772, EC 4.1.1.130). Catalysed by 4-hydroxy-3-methoxy-5-polyprenylbenzoate decarboxylase: SNOG_00304.
Step 5: 2-Polyprenyl-6-methoxyphenol => 2-Methoxy-6-all-trans-polyprenyl-1,4-benzoquinol. 2-Polyprenyl-6-methoxyphenol + 2 Reduced [2Fe-2S] ferredoxin + Oxygen + 2 H+ <=> 2-Methoxy-6-all-trans-polyprenyl-1,4-benzoquinol + 2 Oxidized [2Fe-2S] ferredoxin + H2O (R13426, EC 1.14.15.46). Catalysed by 4-hydroxy-3-polyprenylbenzoate 5-hydroxylase / 2-methoxy-6-polyprenylphenol 4-hydroxylase: SNOG_04759.
Step 6: 2-Methoxy-6-all-trans-polyprenyl-1,4-benzoquinol => 5-Methoxy-2-methyl-3-(all-trans-polyprenyl)benzene-1,4-diol. S-Adenosyl-L-methionine + 2-Methoxy-6-all-trans-polyprenyl-1,4-benzoquinol <=> S-Adenosyl-L-homocysteine + 5-Methoxy-2-methyl-3-(all-trans-polyprenyl)benzene-1,4-diol (R09737, EC 2.1.1.201). Catalysed by 2-methoxy-6-polyprenyl-1,4-benzoquinol methylase: SNOG_06189.
Step 7: 5-Methoxy-2-methyl-3-(all-trans-polyprenyl)benzene-1,4-diol <=> 2-Polyprenyl-3-methyl-6-methoxy-1,4-benzoquinone. Reaction R13456. No gene is listed for this step.
Step 8: 2-Polyprenyl-3-methyl-6-methoxy-1,4-benzoquinone => 2-Polyprenyl-3-methyl-5-hydroxy-6-methoxy-1,4-benzoquinone. Reaction R13408. No gene is listed for this step.
Step 9: 2-Polyprenyl-3-methyl-5-hydroxy-6-methoxy-1,4-benzoquinone <=> Ubiquinone. 2-Polyprenyl-3-methyl-5-hydroxy-6-methoxy-1,4-benzoquinone + S-Adenosyl-L-methionine <=> Ubiquinone + S-Adenosyl-L-homocysteine (R08781, EC 2.1.1.64). Catalysed by polyprenyldihydroxybenzoate methyltransferase / 3-demethylubiquinol 3-O-methyltransferase: SNOG_14452.

[Further reactions]
* 2,3-Dimethyl-5-phytylquinol <=> gamma-Tocopherol (R07502, EC 5.5.1.24). Catalysed by tocopherol cyclase: SNOG_07016.
* 2-Methyl-6-phytylquinol <=> delta-Tocopherol (R07503, EC 5.5.1.24). Catalysed by tocopherol cyclase: SNOG_07016.
* 6-Geranylgeranyl-2,3-dimethylbenzene-1,4-diol => gamma-Tocotrienol. gamma-Tocotrienol <=> 6-Geranylgeranyl-2,3-dimethylbenzene-1,4-diol (R10624, EC 5.5.1.24). Catalysed by tocopherol cyclase: SNOG_07016.
* 6-Geranylgeranyl-2-methylbenzene-1,4-diol => delta-Tocotrienol. delta-Tocotrienol <=> 6-Geranylgeranyl-2-methylbenzene-1,4-diol (R10623, EC 5.5.1.24). Catalysed by tocopherol cyclase: SNOG_07016.
* 5-Methoxy-2-methyl-3-(all-trans-polyprenyl)benzene-1,4-diol => 3-Demethylubiquinol. 5-Methoxy-2-methyl-3-(all-trans-polyprenyl)benzene-1,4-diol + Reduced acceptor + Oxygen <=> 3-Demethylubiquinol + Acceptor + H2O (R12067, EC 1.14.99.60). Catalysed by 3-demethoxyubiquinol 3-hydroxylase: SNOG_06117.
* Phylloquinone => Phylloquinol. Phylloquinone + NADH + H+ <=> Phylloquinol + NAD+ (R03816, EC 1.6.5.2). Catalysed by NAD(P)H dehydrogenase (quinone): SNOG_04253.
* Links 2-Polyprenyl-3-methyl-6-methoxy-1,4-benzoquinone and 2-Polyprenyl-3-methyl-5-hydroxy-6-methoxy-1,4-benzoquinone. 2-Polyprenyl-3-methyl-6-methoxy-1,4-benzoquinone + Reduced acceptor + Oxygen <=> 2-Polyprenyl-3-methyl-5-hydroxy-6-methoxy-1,4-benzoquinone + Acceptor + H2O (R08775, EC 1.14.13.-). Catalysed by 3-demethoxyubiquinol 3-hydroxylase: SNOG_06117.
* Menaquinone => Menaquinol. Menaquinone + H+ + NADH <=> Menaquinol + NAD+ (R02964, EC 1.6.5.2). Catalysed by NAD(P)H dehydrogenase (quinone): SNOG_04253.
* L-Tyrosine => 3-(4-Hydroxyphenyl)pyruvate. L-Tyrosine + 2-Oxoglutarate <=> 3-(4-Hydroxyphenyl)pyruvate + L-Glutamate (R00734, EC 2.6.1.5, 2.6.1.57). Catalysed by aromatic amino acid aminotransferase I / 2-aminoadipate transaminase: SNOG_04259.
* 3-(4-Hydroxyphenyl)pyruvate => Homogentisate. 3-(4-Hydroxyphenyl)pyruvate + Oxygen <=> Homogentisate + CO2 (R02521, EC 1.13.11.27). Catalysed by 4-hydroxyphenylpyruvate dioxygenase: SNOG_01560.
* 4-Coumarate => p-Coumaroyl-CoA. ATP + 4-Coumarate + CoA <=> AMP + Diphosphate + p-Coumaroyl-CoA (R01616, EC 6.2.1.12). Catalysed by 4-coumarate--CoA ligase: SNOG_02649, SNOG_04327, SNOG_03788, SNOG_09874, SNOG_10390.
* 2-Hexaprenyl-3-methyl-5-hydroxy-6-methoxy-1,4-benzoquinone => Ubiquinone. 2-Hexaprenyl-3-methyl-5-hydroxy-6-methoxy-1,4-benzoquinone + S-Adenosyl-L-methionine <=> Ubiquinone-6 + S-Adenosyl-L-homocysteine (R02175, EC 2.1.1.64). Catalysed by polyprenyldihydroxybenzoate methyltransferase / 3-demethylubiquinol 3-O-methyltransferase: SNOG_14452.
* S-Adenosyl-L-methionine + 3-Demethylubiquinone-9 <=> S-Adenosyl-L-homocysteine + Ubiquinone-9 (R07235, EC 2.1.1.64). Catalysed by polyprenyldihydroxybenzoate methyltransferase / 3-demethylubiquinol 3-O-methyltransferase: SNOG_14452.
* 2-Polyprenyl-6-methoxyphenol + Oxygen <=> 2-Polyprenyl-6-methoxy-1,4-benzoquinone + H2O (R08773, EC 1.14.13.-). Catalysed by 4-hydroxy-3-polyprenylbenzoate 5-hydroxylase / 2-methoxy-6-polyprenylphenol 4-hydroxylase: SNOG_04759.
* 2-Polyprenyl-6-methoxy-1,4-benzoquinone + S-Adenosyl-L-methionine <=> 2-Polyprenyl-3-methyl-6-methoxy-1,4-benzoquinone + S-Adenosyl-L-homocysteine (R08774). Catalysed by 2-methoxy-6-polyprenyl-1,4-benzoquinol methylase: SNOG_06189.

[Modules complete in this genome]
* Ubiquinone biosynthesis, eukaryotes, 4-hydroxybenzoate + polyprenyl-PP => ubiquinone (M00128)
